Alpha-ribazole biosynthesis in Entomobacter blattae

Class: Nucleoside biosynthesis. Proteins placed by automatic annotation (unreviewed entries).

Sub-pathway: alpha-ribazole from 5,6-dimethylbenzimidazole
Step 1 of 2: nicotinate-nucleotide--dimethylbenzimidazole phosphoribosyltransferase (EC 2.4.2.21). Genes: cobU (JGUZn3_06350, A0A7H1NQ17)
  5,6-dimethylbenzimidazole + nicotinate beta-D-ribonucleotide = alpha-ribazole 5'-phosphate + nicotinate + H(+) [RHEA:11196]
